Lipoic acid metabolism - Kwoniella dendrophila
KEGG pathway kep00785
Organism: Kwoniella dendrophila (Eukaryotes > Fungi > Basidiomycetes > Tremellomycetes)
Derived from the reference map by orthology, which does not show that the pathway is active here.
Class: Metabolism > Metabolism of cofactors and vitamins

[Pyruvate oxidation, pyruvate => acetyl-CoA (module M00307, complete in this genome)]
1) Pyruvate + Thiamin diphosphate => 2-(alpha-Hydroxyethyl)thiamine diphosphate. Pyruvate + Thiamin diphosphate <=> 2-(alpha-Hydroxyethyl)thiamine diphosphate + CO2 (R00014, EC 1.2.4.1). Catalysed by pyruvate dehydrogenase E1 component subunit alpha: L201_002279 (91092951); pyruvate dehydrogenase E1 component subunit beta: L201_007597 (91098265).
2) 2-(alpha-Hydroxyethyl)thiamine diphosphate + Enzyme N6-(lipoyl)lysine <=> [Dihydrolipoyllysine-residue acetyltransferase] S-acetyldihydrolipoyllysine + Thiamin diphosphate (R03270, EC 1.2.4.1). Catalysed by pyruvate dehydrogenase E1 component subunit alpha: L201_002279; pyruvate dehydrogenase E1 component subunit beta: L201_007597.
3) [Dihydrolipoyllysine-residue acetyltransferase] S-acetyldihydrolipoyllysine => Acetyl-CoA + Enzyme N6-(dihydrolipoyl)lysine. Acetyl-CoA + Enzyme N6-(dihydrolipoyl)lysine <=> CoA + [Dihydrolipoyllysine-residue acetyltransferase] S-acetyldihydrolipoyllysine (R02569, EC 2.3.1.12). Catalysed by pyruvate dehydrogenase E2 component (dihydrolipoyllysine-residue acetyltransferase): L201_003801 (91094471).
* Alternative to steps 1-3: Pyruvate => Acetyl-CoA. Pyruvate + CoA + NAD+ <=> Acetyl-CoA + CO2 + NADH + H+ (R00209, EC 1.2.1.104). Catalysed by pyruvate dehydrogenase E1 component subunit alpha: L201_002279; pyruvate dehydrogenase E1 component subunit beta: L201_007597; dihydrolipoyl dehydrogenase: L201_002128 (91092800); pyruvate dehydrogenase E2 component (dihydrolipoyllysine-residue acetyltransferase): L201_003801.
4) Enzyme N6-(dihydrolipoyl)lysine <=> Enzyme N6-(lipoyl)lysine. Enzyme N6-(dihydrolipoyl)lysine + NAD+ <=> Enzyme N6-(lipoyl)lysine + NADH + H+ (R07618, EC 1.8.1.4). Catalysed by dihydrolipoyl dehydrogenase: L201_002128.

[Glycine cleavage system (module M00621, complete in this genome)]
1) Glycine + Lipoylprotein <=> [Protein]-S8-aminomethyldihydrolipoyllysine + CO2 (R03425, EC 1.4.4.2). Catalysed by glycine cleavage system P protein (glycine dehydrogenase): L201_002698 (91093370).
2) [Protein]-S8-aminomethyldihydrolipoyllysine + Tetrahydrofolate <=> Dihydrolipoylprotein + 5,10-Methylenetetrahydrofolate + Ammonia (R04125, EC 2.1.2.10). Catalysed by glycine cleavage system T protein (aminomethyltransferase): L201_000940 (91091612).
3) Dihydrolipoylprotein <=> Lipoylprotein. Dihydrolipoylprotein + NAD+ <=> Lipoylprotein + NADH + H+ (R03815, EC 1.8.1.4). Catalysed by dihydrolipoyl dehydrogenase: L201_002128.
4) From the substrate of step 2: Glycine + Tetrahydrofolate => Ammonia + 5,10-Methylenetetrahydrofolate. Glycine + Tetrahydrofolate + NAD+ <=> 5,10-Methylenetetrahydrofolate + Ammonia + CO2 + NADH + H+ (R01221, EC 1.4.1.27). Catalysed by glycine cleavage system P protein (glycine dehydrogenase): L201_002698; dihydrolipoyl dehydrogenase: L201_002128; glycine cleavage system T protein (aminomethyltransferase): L201_000940; glycine cleavage system H protein: L201_003275 (91093945).

[Lipoic acid biosynthesis, eukaryotes, octanoyl-ACP => dihydrolipoyl-H (module M00882, complete in this genome)]
1) Octanoyl-[acp] => [Glycine cleavage system H]-N6-octanoyl-L-lysine. Octanoyl-[acp] + Glycine cleavage system H <=> [Glycine cleavage system H]-N6-octanoyl-L-lysine + Acyl-carrier protein (R12428, EC 2.3.1.181). Catalysed by lipoyl(octanoyl) transferase 2: L201_005398 (91096068).
2) [Glycine cleavage system H]-N6-octanoyl-L-lysine => Dihydrolipoylprotein. [Glycine cleavage system H]-N6-octanoyl-L-lysine + [Fe-S] cluster scaffold protein carrying a [4Fe-4S]2+ cluster + 2 S-Adenosyl-L-methionine + 2 Reduced [2Fe-2S] ferredoxin + 8 H+ <=> Dihydrolipoylprotein + [Fe-S] cluster scaffold protein + 2 Hydrogen sulfide + 4 Fe2+ + 2 L-Methionine + 2 5'-Deoxyadenosine + 2 Oxidized [2Fe-2S] ferredoxin (R12424, EC 2.8.1.8). Catalysed by lipoyl synthase: L201_004091 (91094761).

[Further reactions]
* [Lipoyl-carrier protein E2]-N6-octanoyl-L-lysine => Enzyme N6-(dihydrolipoyl)lysine. [Lipoyl-carrier protein E2]-N6-octanoyl-L-lysine + [Fe-S] cluster scaffold protein carrying a [4Fe-4S]2+ cluster + 2 S-Adenosyl-L-methionine + 2 Reduced [2Fe-2S] ferredoxin + 8 H+ <=> Enzyme N6-(dihydrolipoyl)lysine + [Fe-S] cluster scaffold protein + 2 Hydrogen sulfide + 4 Fe2+ + 2 L-Methionine + 2 5'-Deoxyadenosine + 2 Oxidized [2Fe-2S] ferredoxin (R12423, EC 2.8.1.8). Catalysed by lipoyl synthase: L201_004091.
* Links Enzyme N6-(dihydrolipoyl)lysine + 2-Methylpropanoyl-CoA and [Dihydrolipoyllysine-residue (2-methylpropanoyl)transferase] S-(2-methylpropanoyl)dihydrolipoyllysine. 2-Methylpropanoyl-CoA + Enzyme N6-(dihydrolipoyl)lysine <=> CoA + [Dihydrolipoyllysine-residue (2-methylpropanoyl)transferase] S-(2-methylpropanoyl)dihydrolipoyllysine (R02662, EC 2.3.1.168). Catalysed by 2-oxoisovalerate dehydrogenase E2 component (dihydrolipoyl transacylase): L201_005110 (91095780).
* Links Enzyme N6-(dihydrolipoyl)lysine + (S)-2-Methylbutanoyl-CoA and [Dihydrolipoyllysine-residue (2-methylpropanoyl)transferase] S-(2-methylbutanoyl)dihydrolipoyllysine. (S)-2-Methylbutanoyl-CoA + Enzyme N6-(dihydrolipoyl)lysine <=> CoA + [Dihydrolipoyllysine-residue (2-methylpropanoyl)transferase] S-(2-methylbutanoyl)dihydrolipoyllysine (R03174, EC 2.3.1.168). Catalysed by 2-oxoisovalerate dehydrogenase E2 component (dihydrolipoyl transacylase): L201_005110.
* Links Enzyme N6-(dihydrolipoyl)lysine + 3-Methylbutanoyl-CoA and [Dihydrolipoyllysine-residue (2-methylpropanoyl)transferase] S-(3-methylbutanoyl)dihydrolipoyllysine. 3-Methylbutanoyl-CoA + Enzyme N6-(dihydrolipoyl)lysine <=> CoA + [Dihydrolipoyllysine-residue (2-methylpropanoyl)transferase] S-(3-methylbutanoyl)dihydrolipoyllysine (R04097, EC 2.3.1.168). Catalysed by 2-oxoisovalerate dehydrogenase E2 component (dihydrolipoyl transacylase): L201_005110.
* 2-Oxoglutarate + Thiamin diphosphate => 3-Carboxy-1-hydroxypropyl-ThPP. 2-Oxoglutarate + Thiamin diphosphate <=> 3-Carboxy-1-hydroxypropyl-ThPP + CO2 (R00621, EC 1.2.4.2). Catalysed by 2-oxoglutarate dehydrogenase E1 component: L201_000235 (91090907).
* 3-Carboxy-1-hydroxypropyl-ThPP + Enzyme N6-(lipoyl)lysine <=> [Dihydrolipoyllysine-residue succinyltransferase] S-succinyldihydrolipoyllysine + Thiamin diphosphate (R03316, EC 1.2.4.2). Catalysed by 2-oxoglutarate dehydrogenase E1 component: L201_000235.
* Links Thiamin diphosphate + 3-Methyl-2-oxobutanoic acid and 2-Methyl-1-hydroxypropyl-ThPP. 3-Methyl-2-oxobutanoic acid + Thiamin diphosphate <=> 2-Methyl-1-hydroxypropyl-ThPP + CO2 (R07599, EC 1.2.4.4). Catalysed by 2-oxoisovalerate dehydrogenase E1 component subunit alpha: L201_007668 (91098336); 2-oxoisovalerate dehydrogenase E1 component subunit beta: L201_004089 (91094759).
* Links 2-Methyl-1-hydroxypropyl-ThPP + Enzyme N6-(lipoyl)lysine and Thiamin diphosphate + [Dihydrolipoyllysine-residue (2-methylpropanoyl)transferase] S-(2-methylpropanoyl)dihydrolipoyllysine. 2-Methyl-1-hydroxypropyl-ThPP + Enzyme N6-(lipoyl)lysine <=> [Dihydrolipoyllysine-residue (2-methylpropanoyl)transferase] S-(2-methylpropanoyl)dihydrolipoyllysine + Thiamin diphosphate (R07600, EC 1.2.4.4). Catalysed by 2-oxoisovalerate dehydrogenase E1 component subunit alpha: L201_007668; 2-oxoisovalerate dehydrogenase E1 component subunit beta: L201_004089.
* Links Thiamin diphosphate + 4-Methyl-2-oxopentanoate and 3-Methyl-1-hydroxybutyl-ThPP. 4-Methyl-2-oxopentanoate + Thiamin diphosphate <=> 3-Methyl-1-hydroxybutyl-ThPP + CO2 (R07601, EC 1.2.4.4). Catalysed by 2-oxoisovalerate dehydrogenase E1 component subunit alpha: L201_007668; 2-oxoisovalerate dehydrogenase E1 component subunit beta: L201_004089.
* Links 3-Methyl-1-hydroxybutyl-ThPP + Enzyme N6-(lipoyl)lysine and Thiamin diphosphate + [Dihydrolipoyllysine-residue (2-methylpropanoyl)transferase] S-(3-methylbutanoyl)dihydrolipoyllysine. 3-Methyl-1-hydroxybutyl-ThPP + Enzyme N6-(lipoyl)lysine <=> [Dihydrolipoyllysine-residue (2-methylpropanoyl)transferase] S-(3-methylbutanoyl)dihydrolipoyllysine + Thiamin diphosphate (R07602, EC 1.2.4.4). Catalysed by 2-oxoisovalerate dehydrogenase E1 component subunit alpha: L201_007668; 2-oxoisovalerate dehydrogenase E1 component subunit beta: L201_004089.
* Links Thiamin diphosphate + (S)-3-Methyl-2-oxopentanoic acid and 2-Methyl-1-hydroxybutyl-ThPP. (S)-3-Methyl-2-oxopentanoic acid + Thiamin diphosphate <=> 2-Methyl-1-hydroxybutyl-ThPP + CO2 (R07603, EC 1.2.4.4). Catalysed by 2-oxoisovalerate dehydrogenase E1 component subunit alpha: L201_007668; 2-oxoisovalerate dehydrogenase E1 component subunit beta: L201_004089.
* Links 2-Methyl-1-hydroxybutyl-ThPP + Enzyme N6-(lipoyl)lysine and Thiamin diphosphate + [Dihydrolipoyllysine-residue (2-methylpropanoyl)transferase] S-(2-methylbutanoyl)dihydrolipoyllysine. 2-Methyl-1-hydroxybutyl-ThPP + Enzyme N6-(lipoyl)lysine <=> [Dihydrolipoyllysine-residue (2-methylpropanoyl)transferase] S-(2-methylbutanoyl)dihydrolipoyllysine + Thiamin diphosphate (R07604, EC 1.2.4.4). Catalysed by 2-oxoisovalerate dehydrogenase E1 component subunit alpha: L201_007668; 2-oxoisovalerate dehydrogenase E1 component subunit beta: L201_004089.
* Thiamin diphosphate + 2-Oxoadipate => 4-Carboxy-1-hydroxybutyryl-ThPP. 2-Oxoadipate + Thiamin diphosphate <=> 4-Carboxy-1-hydroxybutyryl-ThPP + CO2 (R13166, EC 1.2.4.-). Catalysed by 2-oxoadipate dehydrogenase E1 component: L201_002586 (91093258).
* 4-Carboxy-1-hydroxybutyryl-ThPP + Enzyme N6-(lipoyl)lysine <=> [Dihydrolipoyllysine-residue succinyltransferase] S-glutaryldihydrolipoyllysine + Thiamin diphosphate (R13167, EC 1.2.4.-). Catalysed by 2-oxoadipate dehydrogenase E1 component: L201_002586.
* [Dihydrolipoyllysine-residue succinyltransferase] S-glutaryldihydrolipoyllysine => Enzyme N6-(dihydrolipoyl)lysine + Glutaryl-CoA. Glutaryl-CoA + Enzyme N6-(dihydrolipoyl)lysine <=> CoA + [Dihydrolipoyllysine-residue succinyltransferase] S-glutaryldihydrolipoyllysine (R02571, EC 2.3.1.61). Catalysed by 2-oxoglutarate dehydrogenase E2 component (dihydrolipoamide succinyltransferase): L201_000167 (91090839).
* [Dihydrolipoyllysine-residue succinyltransferase] S-succinyldihydrolipoyllysine => Succinyl-CoA + Enzyme N6-(dihydrolipoyl)lysine. Succinyl-CoA + Enzyme N6-(dihydrolipoyl)lysine <=> CoA + [Dihydrolipoyllysine-residue succinyltransferase] S-succinyldihydrolipoyllysine (R02570, EC 2.3.1.61). Catalysed by 2-oxoglutarate dehydrogenase E2 component (dihydrolipoamide succinyltransferase): L201_000167.

[Modules complete in this genome]
* Glycine cleavage system (M00621)
* Pyruvate oxidation, pyruvate => acetyl-CoA (M00307)
* Lipoic acid biosynthesis, eukaryotes, octanoyl-ACP => dihydrolipoyl-H (M00882)
